# Secondary bile acid biosynthesis - Mycolicibacterium grossiae
KEGG pathway mgro00121
Organism: Mycolicibacterium grossiae (Prokaryotes > Bacteria > Actinomycetota > Mycolicibacterium)
Genes are placed on KEGG's reference pathway by orthology. The organism may not use every step.
Only part of this genome's gene assignments is listed here.
Class: Metabolism > Lipid metabolism

Genes
  FZ046_00800: SDR family oxidoreductase [K00076; EC 1.1.1.159]
  FZ046_02410: SDR family oxidoreductase [K00076; EC 1.1.1.159]
